D-myo-inositol-5-phosphate metabolism

Organism: Saccharum spontaneum
Source: WildsugarcaneCyc enzyme list, placed on PMN pathways by enzyme name (computationally predicted pathway/genome database)

Reactions in order:
1. a 1-phosphatidyl-1D-myo-inositol 4,5-bisphosphate + H2O => a 1-phosphatidyl-1D-myo-inositol 5-phosphate + phosphate (EC 3.1.3.78; RXN-9779)
   no enzyme is linked to this step in the database
   follows step 3
2. 1-phosphatidyl-1D-myo-inositol 3,5-bisphosphate + H2O => a 1-phosphatidyl-1D-myo-inositol 5-phosphate + phosphate (EC 3.1.3.95; RXN-10958)
   enzyme: phosphatidylinositol-3,5-bisphosphate 3-phosphatase, encoded by SSPON.06G0022400-1B, SSPON.06G0022400-2C, SSPON.06G0022400-3D
3. a 1-phosphatidyl-1D-myo-inositol 5-phosphate + ATP => a 1-phosphatidyl-1D-myo-inositol 4,5-bisphosphate + ADP + H+ (EC 2.7.1.149; 2.7.1.149-RXN)
   no enzyme is linked to this step in the database
   follows step 1
4. a 1-phosphatidyl-1D-myo-inositol 4,5-bisphosphate + H2O => a 1,2-diacyl-sn-glycerol + D-myo-inositol (1,4,5)-trisphosphate + H+ (EC 3.1.4.11; 3.1.4.11-RXN)
   enzyme: 1-phosphatidylinositol-4,5-bisphosphate phosphodiesterase, encoded by SSPON.01G0052260-2D, SSPON.02G0000410-1A, SSPON.05G0021570-1A, SSPON.05G0021570-1P, SSPON.05G0021570-2P, SSPON.07G0014380-1A, SSPON.07G0018730-1A, SSPON.02G0000410-2B, SSPON.07G0014380-2B, SSPON.05G0021570-2C, SSPON.05G0021570-3P, SSPON.01G0052260-1C, SSPON.01G0052260-1P, SSPON.05G0039990-1D, SSPON.07G0014380-3D, SSPON.07G0033810-2D, SSPON.05G0021570-3D, SSPON.02G0000410-1P, SSPON.02G0000410-3D

Genes (22): SSPON.06G0022400-1B, SSPON.06G0022400-2C, SSPON.06G0022400-3D, SSPON.01G0052260-2D, SSPON.02G0000410-1A, SSPON.05G0021570-1A, SSPON.05G0021570-1P, SSPON.05G0021570-2P, SSPON.07G0014380-1A, SSPON.07G0018730-1A, SSPON.02G0000410-2B, SSPON.07G0014380-2B, SSPON.05G0021570-2C, SSPON.05G0021570-3P, SSPON.01G0052260-1C, SSPON.01G0052260-1P, SSPON.05G0039990-1D, SSPON.07G0014380-3D, SSPON.07G0033810-2D, SSPON.05G0021570-3D, SSPON.02G0000410-1P, SSPON.02G0000410-3D

Identifier: PWY-6367
Pathway class: Cyclitol Biosynthesis; Phospholipid Biosynthesis
Linked pathways: 1-phosphatidyl-1D-myo-inositol 3,5-bisphosphate -> 3-phosphoinositide biosynthesis; D-myo-inositol (1,4,5)-trisphosphate -> D-myo-inositol (1,4,5)-trisphosphate degradation -> D-myo-inositol (1,3,4)-trisphosphate biosynthesis
Evidence in the reference record: experimental
References: PMID 18774718

Summary (from the reference record of this pathway):
General Background myo-Inositol-containing phospholipids play an important role in the control of cellular functions within eukaryotic cells, being part of the intracellular signal transductions pathways from various regulators, including hormones, neurotransmitters, growth factors, and serum [PMID 164246]. When these regulators interact with their receptors in cell membranes, they induce the hydrolysis of certain phosphoinositides to produce second messenger molecules. phosphatidylinositol 5-phosphate was discovered in 1997 in mammalian fibroblasts as a source for phosphatidylinositol 4,5-bisphosphate [PMID 9367159], and is still considered the least-characterized member of the phosphoinositol family. It is believed to play a role as a regulator of membrane trafficking [PMID 18774718]. The best established pathway for the synthesis of phosphatidylinositol 5-phosphate is the dephosphorylation of 1-phosphatidyl-1D-myo-inositol 3,5-bisphosphate, catalyzed by a number of myotubularin-related phosphatases, such as MTMR3 [PMID 11676921] and MTMR14 [PMID 17008356]. Another source for the compound is the removal of the 4-phosphate group from a 1-phosphatidyl-1D-myo-inositol 4,5-bisphosphate by either of two dedicated phsphatases, encoded by TMEM55A and TMEM55B [PMID 16365287]. It has been shown that phosphatidylinositol 5-phosphate is phosphorylated to a 1-phosphatidyl-1D-myo-inositol 4,5-bisphosphate by phosphatidylinositol-5-phosphate 4-kinase, encoded by PIP4K2A [PMID 9367159]. However, the concentration of phosphatidylinositol 5-phosphate in the cell is very low (about 2% of phosphatidylinositol 4-phosphate), and thus it is unlikely that its main role is as a source of a 1-phosphatidyl-1D-myo-inositol 4,5-bisphosphate biosynthesis. However, the exact role of this compound in the cell is still unknown.
